AGORA2 Rhizobium leguminosarum Vaf 108: Histidine metabolism
Organism: Rhizobium leguminosarum Vaf 108
17 reactions and 33 genes.

- ATP + 5-Phospho-alpha-D-ribose 1-diphosphate → Diphosphate + 1-(5-Phosphoribosyl)-ATP in the cytosol. ATP phosphoribosyltransferase (EC 2.4.2.17), encoded by BMW22_RS17360 or (BMW22_RS17365 and unknown gene). MetaNetX MNXR68424.
- Water + 1-(5-Phosphoribosyl)-ATP → proton + Diphosphate + 1-(5-Phosphoribosyl)-AMP in the cytosol. phosphoribosyl-ATP pyrophosphatase (EC 3.6.1.31), encoded by BMW22_RS08470 and BMW22_RS21845. MetaNetX MNXR4426.
- Water + 1-(5-Phosphoribosyl)-AMP → 1-(5-Phosphoribosyl)-5-[(5-phosphoribosylamino)methylideneamino]imidazole-4-carboxamide in the cytosol. phosphoribosyl-AMP cyclohydrolase (EC 3.5.4.19), encoded by BMW22_RS08470 and BMW22_RS21845. MetaNetX MNXR4424.
- 1-(5-Phosphoribosyl)-5-[(5-phosphoribosylamino)methylideneamino]imidazole-4-carboxamide ⇌ 5-[(5-phospho-1-deoxyribulos-1-ylamino)methylideneamino]-1-(5-phosphoribosyl)imidazole-4-carboxamide in the cytosol. 1-(5-phosphoribosyl)-5-[(5-phosphoribosylamino)methylideneamino)imidazole-4-carboxamide isomerase (EC 5.3.1.16), encoded by BMW22_RS21835. MetaNetX MNXR4439.
- L-glutamine + 5-[(5-phospho-1-deoxyribulos-1-ylamino)methylideneamino]-1-(5-phosphoribosyl)imidazole-4-carboxamide → 5-Amino-1-(5-Phospho-D-ribosyl)imidazole-4-carboxamide + D-erythro-1-(Imidazol-4-yl)glycerol 3-phosphate + L-glutamate + proton in the cytosol. Imidazole-glycerol-3-phosphate synthase (EC 2.4.2.-), encoded by BMW22_RS21840 and BMW22_RS21820. MetaNetX MNXR31741.
- D-erythro-1-(Imidazol-4-yl)glycerol 3-phosphate → Water + 3-(Imidazol-4-yl)-2-oxopropyl phosphate in the cytosol. imidazoleglycerol-phosphate dehydratase (EC 4.2.1.19), encoded by BMW22_RS21810. MetaNetX MNXR3090.
- 2-Oxoglutarate + L-Histidinol phosphate ⇌ L-glutamate + 3-(Imidazol-4-yl)-2-oxopropyl phosphate in the cytosol. Histidinol-phosphate aminotransferase (EC 2.6.1.9), encoded by (BMW22_RS13170 or BMW22_RS23905) and BMW22_RS22605. MetaNetX MNXR31722.
- Water + N-Formyl-L-glutamate ⇌ Formate + L-glutamate in the cytosol. Nforglu[c] amidohydrolase (EC 3.5.1.68), encoded by BMW22_RS33400 or BMW22_RS25180. MetaNetX MNXR31971.
- Water + L-Histidinol phosphate → L-Histidinol + hydrogenphosphate in the cytosol. histidinol-phosphatase (EC 3.1.3.15), encoded by BMW22_RS25185. MetaNetX MNXR2969.
- L-Histidinol + Nicotinamide adenine dinucleotide ⇌ proton + L-Histidinal + Nicotinamide adenine dinucleotide - reduced in the cytosol. L-histidinol:NAD+ oxidoreductase, encoded by BMW22_RS18635. MetaNetX MNXR58251.
- Water + L-Histidinal + Nicotinamide adenine dinucleotide → 2 proton + L-histidine + Nicotinamide adenine dinucleotide - reduced in the cytosol. L-histidinal:NAD+ oxidoreductase, encoded by BMW22_RS18635. MetaNetX MNXR59227.
- L-histidine → Ammonium + Urocanate in the cytosol. Histidase (EC 4.3.1.3), encoded by BMW22_RS33340 or BMW22_RS33390. MetaNetX MNXR83116.
- Water + Urocanate → 4-Imidazolone-5-propanoate in the cytosol. Urocanase (EC 4.2.1.49), encoded by BMW22_RS20070 or BMW22_RS33405. KEGG R02914; MetaNetX MNXR105150.
- 4-Imidazolone-5-propanoate + Water → N-Formimidoyl-L-glutamate + proton in the cytosol. Imidazolonepropionase (EC 3.5.2.7), encoded by BMW22_RS33385. Rhea 23663; KEGG R02288; MetaNetX MNXR100896.
- N-Formimidoyl-L-glutamate + Water + proton ⇌ N-Formyl-L-glutamate + Ammonium in the cytosol. N-Formimino-L-glutamate iminohydrolase (EC 3.5.3.8), encoded by BMW22_RS33380. MetaNetX MNXR93753.
- Water + imidazole-4-acetaldehyde + Nicotinamide adenine dinucleotide → 2 proton + imidazol-4-ylacetate + Nicotinamide adenine dinucleotide - reduced in the cytosol. Imidazole Acetaldeyde Dehydrogenase (EC 1.2.1.3), encoded by BMW22_RS28105 or BMW22_RS41590 or BMW22_RS25975 or BMW22_RS30375 or BMW22_RS03895 or BMW22_RS30810 or BMW22_RS39445 or BMW22_RS07330 or BMW22_RS37595 or BMW22_RS24305. Rhea 31062; KEGG R04065; MetaNetX MNXR95745.
- Water + Indole-3-acetamide → indole-3-acetate + Ammonium in the cytosol. iad[c] amidohydrolase (EC 3.5.1.4), encoded by BMW22_RS24175 or BMW22_RS30045. MetaNetX MNXR81679.